XMP biosynthesis via de novo pathway in Salicibibacter cibarius

Class: Purine metabolism. Proteins placed by automatic annotation (unreviewed entries).

Sub-pathway: XMP from IMP
Step 1 of 1: IMP dehydrogenase (EC 1.1.1.205). Genes: guaB (HUG15_00050, A0A7T6YZR5)
  IMP + NAD(+) + H2O = XMP + NADH + H(+) [RHEA:11708]
